Dioxin degradation - Capillimicrobium parvum
KEGG pathway sbae00621
Organism: Capillimicrobium parvum (Prokaryotes > Bacteria > Actinomycetota > Capillimicrobium)
Derived from the reference map by orthology, which does not show that the pathway is active here.
Class: Metabolism > Xenobiotics biodegradation and metabolism

## Reactions
* Carbazole => 2'-Aminobiphenyl-2,3-diol. Carbazole + Oxygen + NADH + H+ <=> 2'-Aminobiphenyl-2,3-diol + NAD+ (R05414, EC 1.14.12.22). Catalysed by carbazole 1,9a-dioxygenase ferredoxin component: carAc (DSM104329_04012).
* Carbazole => 2'-Aminobiphenyl-2,3-diol. Carbazole + NADPH + H+ + Oxygen <=> 2'-Aminobiphenyl-2,3-diol + NADP+ (R09512, EC 1.14.12.22). Catalysed by carbazole 1,9a-dioxygenase ferredoxin component: carAc.
* 2-Hydroxy-2,4-pentadienoate => 4-Hydroxy-2-oxopentanoate. 2-Hydroxy-2,4-pentadienoate + H2O <=> 4-Hydroxy-2-oxopentanoate (R02601, EC 4.2.1.80). Catalysed by 2-keto-4-pentenoate hydratase: tesE_1 (DSM104329_01252), tesE_2 (DSM104329_04658).
* 4-Hydroxy-2-oxopentanoate => Pyruvate + Acetaldehyde. Acetaldehyde + Pyruvate <=> 4-Hydroxy-2-oxopentanoate (R00750, EC 4.1.3.39). Catalysed by 4-hydroxy 2-oxovalerate aldolase: DSM104329_01249, DSM104329_04660.
* Acetaldehyde => Acetyl-CoA. Acetaldehyde + CoA + NAD+ <=> Acetyl-CoA + NADH + H+ (R00228, EC 1.2.1.10). Catalysed by acetaldehyde dehydrogenase: mhpF_1 (DSM104329_01250), mhpF_2 (DSM104329_04659).
